# Pyruvate metabolism - Nitrospira tepida
KEGG pathway nti00620
Organism: Nitrospira tepida (Prokaryotes > Bacteria > Nitrospirota > Nitrospira)
Genes are placed on KEGG's reference pathway by orthology. The organism may not use every step.
Class: Metabolism > Carbohydrate metabolism

[Pyruvate oxidation, pyruvate => acetyl-CoA (module M00307, complete in this genome)]
1. Pyruvate + Thiamin diphosphate => 2-(alpha-Hydroxyethyl)thiamine diphosphate. Pyruvate + Thiamin diphosphate <=> 2-(alpha-Hydroxyethyl)thiamine diphosphate + CO2 (R00014, EC 1.2.4.1). Catalysed by pyruvate dehydrogenase E1 component subunit alpha: DNFV4_04268, DNFV4_04313; pyruvate dehydrogenase E1 component subunit beta: DNFV4_04267, DNFV4_04314.
2. 2-(alpha-Hydroxyethyl)thiamine diphosphate + Enzyme N6-(lipoyl)lysine <=> [Dihydrolipoyllysine-residue acetyltransferase] S-acetyldihydrolipoyllysine + Thiamin diphosphate (R03270, EC 1.2.4.1). Catalysed by pyruvate dehydrogenase E1 component subunit alpha: DNFV4_04268, DNFV4_04313; pyruvate dehydrogenase E1 component subunit beta: DNFV4_04267, DNFV4_04314.
3. [Dihydrolipoyllysine-residue acetyltransferase] S-acetyldihydrolipoyllysine <=> Acetyl-CoA + Enzyme N6-(dihydrolipoyl)lysine. Acetyl-CoA + Enzyme N6-(dihydrolipoyl)lysine <=> CoA + [Dihydrolipoyllysine-residue acetyltransferase] S-acetyldihydrolipoyllysine (R02569, EC 2.3.1.12). Catalysed by pyruvate dehydrogenase E2 component (dihydrolipoyllysine-residue acetyltransferase): DNFV4_04266, DNFV4_04316.
- Alternative to steps 1-3: Pyruvate => Acetyl-CoA. Pyruvate + CoA + NAD+ <=> Acetyl-CoA + CO2 + NADH + H+ (R00209, EC 1.2.1.104). Catalysed by pyruvate dehydrogenase E1 component subunit alpha: DNFV4_04268, DNFV4_04313; pyruvate dehydrogenase E1 component subunit beta: DNFV4_04267, DNFV4_04314; dihydrolipoyl dehydrogenase: DNFV4_02719, DNFV4_04269; pyruvate dehydrogenase E2 component (dihydrolipoyllysine-residue acetyltransferase): DNFV4_04266, DNFV4_04316. Alternatively: 2 Reduced ferredoxin + Acetyl-CoA + CO2 + 2 H+ <=> 2 Oxidized ferredoxin + Pyruvate + CoA (R01196, EC 1.2.7.1). Catalysed by pyruvate ferredoxin oxidoreductase alpha subunit: DNFV4_01103, DNFV4_01265; pyruvate ferredoxin oxidoreductase beta subunit: DNFV4_01099, DNFV4_01264; pyruvate ferredoxin oxidoreductase delta subunit: DNFV4_01262; pyruvate ferredoxin oxidoreductase gamma subunit: DNFV4_01100, DNFV4_01263.
4. Enzyme N6-(dihydrolipoyl)lysine <=> Enzyme N6-(lipoyl)lysine. Enzyme N6-(dihydrolipoyl)lysine + NAD+ <=> Enzyme N6-(lipoyl)lysine + NADH + H+ (R07618, EC 1.8.1.4). Catalysed by dihydrolipoyl dehydrogenase: DNFV4_02719, DNFV4_04269.

[Further reactions]
- Pyruvate <=> Phosphoenolpyruvate. ATP + Pyruvate + Orthophosphate <=> AMP + Phosphoenolpyruvate + Diphosphate (R00206, EC 2.7.9.1). Catalysed by pyruvate, orthophosphate dikinase: DNFV4_02791.
- Acetyl phosphate <=> Acetate. ATP + Acetate <=> ADP + Acetyl phosphate (R00315, EC 2.7.2.1). Catalysed by acetate kinase: DNFV4_02539.
- Oxaloacetate <=> (S)-Malate. (S)-Malate + NAD+ <=> Oxaloacetate + NADH + H+ (R00342, EC 1.1.1.37). Catalysed by malate dehydrogenase: DNFV4_03680.
- Phosphoenolpyruvate => Pyruvate. ATP + Pyruvate <=> ADP + Phosphoenolpyruvate (R00200, EC 2.7.1.40). Catalysed by pyruvate kinase: DNFV4_04315, DNFV4_04542.
- Acetyl phosphate => Acetate. Acetyl phosphate + H2O <=> Acetate + Orthophosphate (R00317, EC 3.6.1.7). Catalysed by acylphosphatase: DNFV4_01598.
- Acetate <=> Acetyl adenylate. ATP + Acetate <=> Diphosphate + Acetyl adenylate (R00316, EC 6.2.1.1). Catalysed by acetyl-CoA synthetase: DNFV4_02804, DNFV4_04312.
- Acetyl adenylate <=> Acetyl-CoA. Acetyl adenylate + CoA <=> AMP + Acetyl-CoA (R00236, EC 6.2.1.1). Catalysed by acetyl-CoA synthetase: DNFV4_02804, DNFV4_04312.
- Acetyl-CoA => Acetoacetyl-CoA. 2 Acetyl-CoA <=> CoA + Acetoacetyl-CoA (R00238, EC 2.3.1.9). Catalysed by acetyl-CoA C-acetyltransferase: DNFV4_00344, DNFV4_00354.
- (S)-Malate <=> Pyruvate. (S)-Malate + NAD+ <=> Pyruvate + CO2 + NADH + H+ (R00214, EC 1.1.1.38). Catalysed by malate dehydrogenase (oxaloacetate-decarboxylating): DNFV4_02481.
- Pyruvate => Oxaloacetate. ATP + Pyruvate + HCO3- <=> ADP + Orthophosphate + Oxaloacetate (R00344, EC 6.4.1.1). Catalysed by pyruvate carboxylase subunit A: DNFV4_01521; pyruvate carboxylase subunit B: DNFV4_01520.
- Pyruvate => Acetate. Pyruvate + Ubiquinone + H2O <=> Acetate + Ubiquinol + CO2 (R03145, EC 1.2.5.1). Catalysed by pyruvate dehydrogenase (quinone): DNFV4_03219.
- Acetyl-CoA => Malonyl-CoA. ATP + Acetyl-CoA + HCO3- <=> ADP + Orthophosphate + Malonyl-CoA (R00742, EC 6.4.1.2). Catalysed by acetyl-CoA carboxylase, biotin carboxylase subunit: DNFV4_02841; acetyl-CoA carboxylase carboxyl transferase subunit alpha: DNFV4_02900; acetyl-CoA carboxylase carboxyl transferase subunit beta: DNFV4_01937; acetyl-CoA carboxylase biotin carboxyl carrier protein: DNFV4_02840.
- Acetyl-CoA => alpha-Isopropylmalate. alpha-Isopropylmalate + CoA <=> Acetyl-CoA + 3-Methyl-2-oxobutanoic acid + H2O (R01213, EC 2.3.3.13). Catalysed by 2-isopropylmalate synthase: DNFV4_01298, DNFV4_04102.
- Phosphoenolpyruvate => Pyruvate. Nucleoside triphosphate + Pyruvate <=> NDP + Phosphoenolpyruvate (R02320, EC 2.7.1.40). Catalysed by pyruvate kinase: DNFV4_04315, DNFV4_04542.
- (S)-Malate <=> Fumarate. (S)-Malate <=> Fumarate + H2O (R01082, EC 4.2.1.2). Catalysed by fumarate hydratase, class II: DNFV4_02489.
- Ethanol <=> Acetaldehyde. Ethanol + NAD+ <=> Acetaldehyde + NADH + H+ (R00754, EC 1.1.1.1). Catalysed by alcohol dehydrogenase: DNFV4_04627; alcohol dehydrogenase, propanol-preferring: DNFV4_04174.
- (R)-S-Lactoylglutathione => (R)-Lactate. (R)-S-Lactoylglutathione + H2O <=> Glutathione + (R)-Lactate (R01736, EC 3.1.2.6). Catalysed by hydroxyacylglutathione hydrolase: DNFV4_03500, DNFV4_04534.
- (R)-S-Lactoylglutathione <=> Methylglyoxal. (R)-S-Lactoylglutathione <=> Glutathione + Methylglyoxal (R02530, EC 4.4.1.5). Catalysed by lactoylglutathione lyase: DNFV4_00899.

[Compounds on the reference map, across all species]
Pyruvate; Acetyl-CoA; Acetate; Oxaloacetate; Succinate; Formate; Thiamin diphosphate; Phosphoenolpyruvate; Malonyl-CoA; Acetaldehyde; Fumarate; (S)-Malate; (S)-Lactate; Acetyl phosphate; (R)-Lactate; Acetoacetyl-CoA; (S)-Lactaldehyde; Ethanol; Methylglyoxal; (R)-Lactaldehyde; (R)-2-Hydroxybutane-1,2,4-tricarboxylate; (R)-2-Ethylmalate; alpha-Isopropylmalate; Acetylenedicarboxylate; (R)-S-Lactoylglutathione; 2-Hydroxyethylenedicarboxylate; 2-(alpha-Hydroxyethyl)thiamine diphosphate; Acetyl adenylate; 2-Propylmalate; Enzyme N6-(lipoyl)lysine; Enzyme N6-(dihydrolipoyl)lysine; [Dihydrolipoyllysine-residue acetyltransferase] S-acetyldihydrolipoyllysine

[Modules complete in this genome]
- Pyruvate oxidation, pyruvate => acetyl-CoA (M00307)

[Related pathways]
- Glycolysis / Gluconeogenesis; Citrate cycle (TCA cycle); Fatty acid biosynthesis; Alanine, aspartate and glutamate metabolism; Glycine, serine and threonine metabolism; Valine, leucine and isoleucine biosynthesis; Lysine biosynthesis; Glyoxylate and dicarboxylate metabolism; Propanoate metabolism; Butanoate metabolism; Nicotinate and nicotinamide metabolism
